EMBL GEMs Treponema lecithinolyticum ATCC 700332: Pyrimidine metabolism
Organism: Treponema lecithinolyticum ATCC 700332
5 reactions and 3 genes.
The model file names no subsystems; reactions are grouped by the subsystem or pathway that their identifiers have in BiGG, VMH, KEGG or MetaCyc, so a group may be only a fragment of its pathway.

reaction | equation | compartment | EC | gene rule | PMID
DCMPDA: DCMP deaminase | DCMP + H+ + H2O ⇌ DUMP + Ammonium | cytosol | 3.5.4.12 | HMPREF9193_RS03510 | -
TMDS3: Thymidylate synthase (FAD dependent) | DUMP + H+ + 5,10-Methylenetetrahydrofolate + Nicotinamide adenine dinucleotide phosphate - reduced → DTMP + Nicotinamide adenine dinucleotide phosphate + 5,6,7,8-Tetrahydrofolate | cytosol | 2.1.1.148 | thyX | -
DCTPD2: DCTP deaminase | CTP + H+ + H2O → Ammonium + UTP | cytosol | 3.5.4.13 | - | -
PYNP1: Pyrimidine-nucleoside phosphorylase (cytosine) | Cytosine + Alpha-D-Ribose 1-phosphate → Cytidine + Phosphate | cytosol | 2.4.2.2 | - | -
URIK3: Uridine kinase (ITP:Uridine) | ITP + Uridine → H+ + IDP + UMP | cytosol | 2.7.1.48 | HMPREF9193_RS08455 | -

Genes: HMPREF9193_RS03510, thyX, HMPREF9193_RS08455